# Nucleotide excision repair - Streptomyces niveus
KEGG pathway snw03420
Organism: Streptomyces niveus (Prokaryotes > Bacteria > Actinomycetota > Streptomyces)
Projected from a reference pathway through KEGG orthologs, so not all of it need apply to this organism.
Class: Genetic Information Processing > Replication and repair

## Genes
  BBN63_21100: transcription-repair coupling factor [K03723; EC 5.6.2.4]
  BBN63_26770: excinuclease ABC subunit
  BBN63_30030: excinuclease ABC subunit
  BBN63_26740: excinuclease ABC subunit
  BBN63_26800: excinuclease ABC subunit
